MapMan bin: Cell wall organisation > hemicellulose > arabinogalactan > modification > beta-1,3-galactosidase (GH43)
Species: Brassica oleracea
Database: MapMan bin assignment (PLAZA 5.0)
Identifier: 21.2.5.2.1
Parent bin: Cell wall organisation > hemicellulose > arabinogalactan > modification

Genes assigned to this bin (3):
- BolC1t02985H
- BolC3t18223H
- BolC8t50109H
